Pentose phosphate pathway in Rossellomorea aquimaris

Class: Carbohydrate degradation. Proteins placed by automatic annotation (unreviewed entries).

Sub-pathway: D-glyceraldehyde 3-phosphate and beta-D-fructose 6-phosphate from D-ribose 5-phosphate and D-xylulose 5-phosphate (non-oxidative stage)
Step 2 of 3: transaldolase (EC 2.2.1.2). Genes: tal (BHE18_13165, A0A1J6WPL0)
  D-sedoheptulose 7-phosphate + D-glyceraldehyde 3-phosphate = D-erythrose 4-phosphate + beta-D-fructose 6-phosphate [RHEA:17053]

Sub-pathway: D-ribulose 5-phosphate from D-glucose 6-phosphate (oxidative stage)
Step 1 of 3: glucose-6-phosphate dehydrogenase (NADP(+)) (EC 1.1.1.49); glucose-6-phosphate dehydrogenase [NAD(P)(+)] (EC 1.1.1.363). Genes: zwf (BHE18_08825, A0A1J6WI07)
  D-glucose 6-phosphate + NADP(+) = 6-phospho-D-glucono-1,5-lactone + NADPH + H(+) [RHEA:15841]
Step 3 of 3: phosphogluconate dehydrogenase (NADP(+)-dependent, decarboxylating) (EC 1.1.1.44). Genes: BHE18_08820 (A0A1J6WGY7), BHE18_07525 (A0A1J6X2V7)
  6-phospho-D-gluconate + NADP(+) = D-ribulose 5-phosphate + CO2 + NADPH [RHEA:10116]
